Selenocysteinyl-tRNA(Sec) biosynthesis in Acetobacter aceti

Class: Aminoacyl-tRNA biosynthesis. Proteins placed by automatic annotation (unreviewed entries).

Sub-pathway: L-seryl-tRNA(Sec) from L-serine and tRNA(Sec)
Step 1 of 1: serine--tRNA ligase (EC 6.1.1.11). Genes: serS (A0U92_00040, A0A1U9KCE6)
  tRNA(Sec) + L-serine + ATP = L-seryl-tRNA(Sec) + AMP + diphosphate + H(+) [RHEA:42580]
  tRNA(Ser) + L-serine + ATP = L-seryl-tRNA(Ser) + AMP + diphosphate + H(+) [RHEA:12292]
